Clusters of the STRING functional association network
Organism: Escherichia coli O157:H7 str. Sakai
Each line gives the genes, then the name.

ECs0117, ECs0118, ECs0119, ECs0120, ECs0187, ECs0248, ECs0384, ECs0385, ECs0386, ECs0387, ECs0388, ECs0986, ECs1741, ECs2401, ECs2402, ECs2514, ECs3180, ECs3181, ECs3200, ECs3224, ECs3225, ECs3227, ECs3320, ECs3701, ECs3787, ECs3788, ECs3789, ECs3790, ECs3994, ECs3995, ECs4125, ECs4127, ECs4128, ECs4773, ECs4774, ECs4932, ECs4933, ECs4934, ECs4936, ECs5051, ECs5163 -> Propanoate metabolism, and Lipid oxidation
ECs0117, ECs0118, ECs0119, ECs0120, ECs0187, ECs0384, ECs0385, ECs0386, ECs0387, ECs0388, ECs0986, ECs1741, ECs3180, ECs3181, ECs3200, ECs3320, ECs3994, ECs3995, ECs4125, ECs4127, ECs4128, ECs5051 -> Propanoate metabolism, and Pyruvate dehydrogenase complex
ECs0187, ECs0388, ECs0986, ECs1741, ECs3180, ECs3181, ECs3200, ECs3320, ECs3994, ECs3995, ECs4125, ECs4127, ECs4128, ECs5051 -> Mixed, incl. acyl-CoA biosynthetic process, and Formate acetyltransferase
ECs0187, ECs0986, ECs1741, ECs3200, ECs3320, ECs3994, ECs4127, ECs4128 -> CoA carboxylase activity, and Formate acetyltransferase
ECs0388, ECs3180, ECs3181, ECs3995, ECs4125, ECs5051 -> acetyl-CoA biosynthetic process, and Acetate/propionate kinase
ECs0248, ECs2401, ECs2402, ECs2514, ECs3224, ECs3225, ECs3227, ECs3701, ECs4773, ECs4774, ECs5163 -> Lipid oxidation, and Acetate CoA-transferase activity
ECs0248, ECs3224, ECs3225, ECs4773, ECs4774 -> Geraniol degradation
ECs0122, ECs0745, ECs0746, ECs0747, ECs0748, ECs0749, ECs0751, ECs0752, ECs0753, ECs0754, ECs0757, ECs0799, ECs1608, ECs1849, ECs2083, ECs2317, ECs2318, ECs2382, ECs3099, ECs3325, ECs3805, ECs4109, ECs5104, ECs5132, ECs5133, ECs5134, ECs5135 -> Citrate cycle (TCA cycle)
ECs0746, ECs0747, ECs0748, ECs0749, ECs0751, ECs0752, ECs0753, ECs0754, ECs0757, ECs2083, ECs2317, ECs2318, ECs2382, ECs3099, ECs3325, ECs3805, ECs4109, ECs5104, ECs5132, ECs5133, ECs5134, ECs5135 -> Citrate cycle (TCA cycle)
ECs0746, ECs0747, ECs0748, ECs0749, ECs5132, ECs5133, ECs5134, ECs5135 -> Succinate dehydrogenase activity, and Fumarate reductase (menaquinone)
ECs0757, ECs2083, ECs2317, ECs2318, ECs2382, ECs3099, ECs3325, ECs3805, ECs4109, ECs5104 -> Fumarate hydratase activity, and Malate dehydrogenase activity
ECs2317, ECs2318, ECs3325, ECs4109, ECs5104 -> Fumarate hydratase activity, and Malate metabolic process
ECs0122, ECs0745, ECs0799, ECs1608, ECs1849 -> Aconitate hydratase activity, and Citrate synthase
ECs0008, ECs0075, ECs0076, ECs0077, ECs0078, ECs0081, ECs0082, ECs0783, ECs0795, ECs0957, ECs2002, ECs2022, ECs2383, ECs2409, ECs2429, ECs2488, ECs2509, ECs2562, ECs2564, ECs2830, ECs2900, ECs3020, ECs3326, ECs3327, ECs3639, ECs3784, ECs3785, ECs3796, ECs3797, ECs3806, ECs3810, ECs4228, ECs4245, ECs4490, ECs4611, ECs4612, ECs4702, ECs4703, ECs4704, ECs4705, ECs4706, ECs4708, ECs4841, ECs4844, ECs4850, ECs4885, ECs5008, ECs5069, ECs5209, ECs5353 -> Pentose phosphate pathway, and Valine, leucine and isoleucine biosynthesis
ECs0008, ECs0795, ECs2022, ECs2429, ECs2488, ECs2562, ECs2830, ECs2900, ECs3326, ECs3327, ECs3785, ECs3796, ECs3797, ECs3806, ECs3810, ECs4228, ECs4841, ECs4844, ECs4850, ECs5008, ECs5069, ECs5209 -> Pentose phosphate pathway
ECs0008, ECs2022, ECs2429, ECs2488, ECs2900, ECs3326, ECs3327, ECs3796, ECs3797, ECs3806, ECs4841, ECs4844, ECs4850, ECs5008, ECs5069, ECs5209 -> Pentose phosphate pathway, and Glyceraldehyde-3-phosphate dehydrogenase, type I
ECs0008, ECs2429, ECs2900, ECs3326, ECs3327, ECs3806, ECs4841, ECs4850, ECs5008, ECs5069, ECs5209 -> Pentose phosphate pathway
ECs0008, ECs3326, ECs3327, ECs4841, ECs5008, ECs5209 -> Mixed, incl. Transaldolase type 1, and Transketolase family
ECs2022, ECs2488, ECs3796, ECs3797, ECs4844 -> Glyceraldehyde-3-phosphate dehydrogenase, type I, and Inositol phosphate metabolism
ECs0795, ECs2562, ECs2830, ECs3785, ECs3810, ECs4228 -> Pentose-phosphate shunt
ECs0075, ECs0076, ECs0077, ECs0078, ECs0081, ECs0082, ECs0957, ECs2002, ECs2383, ECs2409, ECs2509, ECs2564, ECs3020, ECs3639, ECs4245, ECs4611, ECs4612, ECs4702, ECs4703, ECs4704, ECs4705, ECs4706, ECs4708, ECs4885 -> Valine, leucine and isoleucine biosynthesis, and Pyruvate kinase
ECs0075, ECs0076, ECs0077, ECs0078, ECs0081, ECs0082, ECs2509, ECs4611, ECs4612, ECs4702, ECs4703, ECs4704, ECs4705, ECs4706, ECs4708 -> Valine, leucine and isoleucine biosynthesis
ECs0081, ECs0082, ECs4611, ECs4612, ECs4708 -> Acetolactate synthase activity
ECs0075, ECs0076, ECs0077, ECs0078, ECs4704, ECs4705, ECs4706 -> Leucine metabolic process, and IlvD/EDD, N-terminal domain
ECs2383, ECs2409, ECs2564, ECs3639, ECs4245, ECs4885 -> Pyruvate kinase, and Phosphoenolpyruvate carboxykinase activity
ECs0900, ECs0901, ECs0902, ECs0903, ECs0985, ECs3445, ECs4875, ECs4876, ECs4880, ECs4881, ECs4882 -> Mixed, incl. BssD/PflA/YjjW, and Fructose metabolic process
ECs0985, ECs3445, ECs4880, ECs4881, ECs4882 -> BssD/PflA/YjjW, and Organic radical
ECs0344, ECs0345, ECs0346, ECs4481, ECs4482, ECs4483 -> LUD domain, and Lactate dehydrogenase activity
ECs0002, ECs0003, ECs0004, ECs0034, ECs0168, ECs0438, ECs0704, ECs0782, ECs0878, ECs0990, ECs0991, ECs1011, ECs1474, ECs1832, ECs1833, ECs1834, ECs1835, ECs1836, ECs2411, ECs2474, ECs2521, ECs2820, ECs2821, ECs2822, ECs2823, ECs2824, ECs2825, ECs2826, ECs2827, ECs3213, ECs3340, ECs3462, ECs3463, ECs3464, ECs3675, ECs3695, ECs3833, ECs4052, ECs4110, ECs4147, ECs4210, ECs4211, ECs4231, ECs4232, ECs4278, ECs4290, ECs4686, ECs4739, ECs4869, ECs4886, ECs4887, ECs4888, ECs4889, ECs5007, ECs5036, ECs5120, ECs5346 -> Amino-acid biosynthesis
ECs0438, ECs0782, ECs0878, ECs0990, ECs0991, ECs1011, ECs1474, ECs1832, ECs1833, ECs1834, ECs1835, ECs1836, ECs2411, ECs2521, ECs2820, ECs2821, ECs2822, ECs2823, ECs2824, ECs2825, ECs2826, ECs2827, ECs3213, ECs3462, ECs3463, ECs3464, ECs4147, ECs4211, ECs4231, ECs4232, ECs4290, ECs5036, ECs5346 -> Phenylalanine, tyrosine and tryptophan biosynthesis, and Histidine metabolism
ECs0878, ECs1474, ECs1832, ECs1833, ECs1834, ECs1835, ECs1836, ECs2521, ECs2820, ECs2821, ECs2822, ECs2823, ECs2824, ECs2825, ECs2826, ECs2827, ECs4211 -> Histidine metabolism, and Tryptophan biosynthetic process
ECs1832, ECs1833, ECs1834, ECs1835, ECs1836 -> Tryptophan biosynthesis
ECs2821, ECs2823, ECs2824, ECs2825, ECs2826 -> Histidine metabolism
ECs0469, ECs3399, ECs3950, ECs4050, ECs4160, ECs4524, ECs4716, ECs4770, ECs4905, ECs4910, ECs4911 -> RNA polymerase, and Transcription antitermination
ECs0438, ECs0782, ECs0991, ECs1011, ECs2411, ECs3213, ECs3462, ECs3463, ECs3464, ECs4147, ECs4231, ECs4232, ECs4290, ECs5036 -> Chorismate metabolic process, and Aspartate/other aminotransferase
ECs0438, ECs0991, ECs3213, ECs4147, ECs4231, ECs4232 -> Chorismate biosynthetic process
ECs1011, ECs3462, ECs3463, ECs4290, ECs5036 -> Novobiocin biosynthesis, and Chorismate mutase activity
ECs3950, ECs4160, ECs4524, ECs4910, ECs4911 -> RNA polymerase
ECs0002, ECs0003, ECs0004, ECs0034, ECs0168, ECs0704, ECs2474, ECs3340, ECs3675, ECs3695, ECs3833, ECs4052, ECs4110, ECs4210, ECs4278, ECs4686, ECs4739, ECs4869, ECs4886, ECs4887, ECs4888, ECs4889, ECs5007, ECs5120 -> Aspartate family amino acid biosynthetic process, and Arginine biosynthesis
ECs0002, ECs0003, ECs0004, ECs0034, ECs0168, ECs3340, ECs3675, ECs3695, ECs4052, ECs4110, ECs4210, ECs4278, ECs4739, ECs4869, ECs4886, ECs4887, ECs4888, ECs4889, ECs5007 -> Lysine biosynthetic process, and Arginine biosynthesis
